Organism: Roseivirga ehrenbergii. Proteins placed by automatic annotation (unreviewed entries).

Member: UDP-3-O-(3-hydroxymyristoyl)glucosamine N-acyltransferase (EC 2.3.1.191). Genes: lpxD (MB14_00845, A0A150XTN4)
  a UDP-3-O-[(3R)-3-hydroxyacyl]-alpha-D-glucosamine + a (3R)-hydroxyacyl-[ACP] = a UDP-2-N,3-O-bis[(3R)-3-hydroxyacyl]-alpha-D-glucosamine + holo-[ACP] + H(+) [RHEA:53836]

Pathway: LPS lipid A biosynthesis (bacterial outer membrane biogenesis) in Roseivirga ehrenbergii.
